# Protein translocation > nucleus > nucleocytoplasmic transport > nuclear pore complex (NPC) > outer ring > scaffold nucleoporin (SEH1)

Organism: Chenopodium quinoa
Source: MapMan bin assignment (PLAZA 5.0)

Genes assigned to this bin (2):
- AUR62010819
- LOC110722667 (protein SEH1-like)

Identifier: 23.5.1.1.1.7
Parent bin: Protein translocation > nucleus > nucleocytoplasmic transport > nuclear pore complex (NPC) > outer ring
